LPS core biosynthesis in Rugamonas aquatica

Class: Bacterial outer membrane biogenesis. Proteins placed by automatic annotation (unreviewed entries).

Member: lipid IVA 3-deoxy-D-manno-octulosonic acid transferase (EC 2.4.99.12). Genes: GEV02_16520 (A0A6A7N4B4)
  lipid IVA (E. coli) + CMP-3-deoxy-beta-D-manno-octulosonate = alpha-Kdo-(2->6)-lipid IVA (E. coli) + CMP + H(+) [RHEA:28066]
